Pathway: Benzoate degradation - Pseudomonas psychrophila
KEGG pathway ppsh00362
Organism: Pseudomonas psychrophila (Prokaryotes > Bacteria > other Gammaproteobacteria > Pseudomonas)
Genes are placed on KEGG's reference pathway by orthology. The organism may not use every step.
Class: Metabolism > Xenobiotics biodegradation and metabolism

[Catechol ortho-cleavage, catechol => 3-oxoadipate (module M00568, complete in this genome)]
1) Catechol => cis,cis-Muconate. Catechol + Oxygen <=> cis,cis-Muconate (R00817, EC 1.13.11.1). Catalysed by catechol 1,2-dioxygenase: catA (G5J76_17140).
2) cis,cis-Muconate <=> (S)-5-Oxo-2,5-dihydrofuran-2-acetate (R06989, EC 5.5.1.1). Catalysed by muconate cycloisomerase: G5J76_17150.
3) (S)-5-Oxo-2,5-dihydrofuran-2-acetate <=> 2-Oxo-2,3-dihydrofuran-5-acetate (R06990, EC 5.3.3.4). Catalysed by muconolactone D-isomerase: catC (G5J76_17145).
4) 2-Oxo-2,3-dihydrofuran-5-acetate => 3-Oxoadipate. 2-Oxo-2,3-dihydrofuran-5-acetate + H2O <=> 3-Oxoadipate (R02991, EC 3.1.1.24). Catalysed by 3-oxoadipate enol-lactonase: pcaD (G5J76_08150).

[Further reactions]
- Cyclohexane-1-carboxylate => trans-4-Hydroxycyclohexanecarboxylate. Cyclohexane-1-carboxylate + 2 Reduced ferredoxin + Oxygen + 2 H+ <=> trans-4-Hydroxycyclohexanecarboxylate + 2 Oxidized ferredoxin + H2O (R13327, EC 1.14.15.40). Catalysed by ferredoxin, 2Fe-2S: fdx (G5J76_07420).
- 2-Hydroxy-2,4-pentadienoate => 4-Hydroxy-2-oxopentanoate. 2-Hydroxy-2,4-pentadienoate + H2O <=> 4-Hydroxy-2-oxopentanoate (R02601, EC 4.2.1.80). Catalysed by 2-keto-4-pentenoate hydratase: mhpD (G5J76_17850); 2-oxopent-4-enoate/cis-2-oxohex-4-enoate hydratase: G5J76_13490.
- 4-Hydroxy-2-oxopentanoate => Acetaldehyde + Pyruvate. Acetaldehyde + Pyruvate <=> 4-Hydroxy-2-oxopentanoate (R00750, EC 4.1.3.39). Catalysed by 4-hydroxy 2-oxovalerate aldolase: dmpG (G5J76_17860); 4-hydroxy-2-oxovalerate/4-hydroxy-2-oxohexanoate aldolase: dmpG (G5J76_13480).
- Acetaldehyde <=> Acetyl-CoA. Acetaldehyde + CoA + NAD+ <=> Acetyl-CoA + NADH + H+ (R00228, EC 1.2.1.10). Catalysed by acetaldehyde dehydrogenase: G5J76_17855; acetaldehyde/propanal dehydrogenase: G5J76_13485.
- 2-Hydroxymuconate <=> gamma-Oxalocrotonate (R03966, EC 5.3.2.6). Catalysed by 4-oxalocrotonate tautomerase: G5J76_15440.
- 2-Maleylacetate => 3-Oxoadipate. 3-Oxoadipate + NAD+ <=> 2-Maleylacetate + NADH + H+ (R02988, EC 1.3.1.32). Catalysed by maleylacetate reductase: G5J76_09085.
- 3-Oxoadipyl-CoA => Succinyl-CoA + Acetyl-CoA. Succinyl-CoA + Acetyl-CoA <=> CoA + 3-Oxoadipyl-CoA (R00829, EC 2.3.1.16, 2.3.1.174). Catalysed by acetyl-CoA acyltransferase: fadA (G5J76_10415), G5J76_12690, G5J76_12710; 3-oxoadipyl-CoA thiolase: pcaF (G5J76_08135).
- 2-Maleylacetate => 3-Oxoadipate. 3-Oxoadipate + NADP+ <=> 2-Maleylacetate + NADPH + H+ (R02989, EC 1.3.1.32). Catalysed by maleylacetate reductase: G5J76_09085.
- 3,4-Dihydroxybenzoate => 3-Carboxy-cis,cis-muconate. 3,4-Dihydroxybenzoate + Oxygen <=> 3-Carboxy-cis,cis-muconate (R01631, EC 1.13.11.3). Catalysed by protocatechuate 3,4-dioxygenase, alpha subunit: pcaG (G5J76_06140); protocatechuate 3,4-dioxygenase, beta subunit: pcaH (G5J76_06135).
- 3-Carboxy-cis,cis-muconate => 2-Carboxy-2,5-dihydro-5-oxofuran-2-acetate. 2-Carboxy-2,5-dihydro-5-oxofuran-2-acetate <=> 3-Carboxy-cis,cis-muconate (R03307, EC 5.5.1.2). Catalysed by 3-carboxy-cis,cis-muconate cycloisomerase: G5J76_08145.
- 2-Carboxy-2,5-dihydro-5-oxofuran-2-acetate <=> 2-Oxo-2,3-dihydrofuran-5-acetate. 2-Carboxy-2,5-dihydro-5-oxofuran-2-acetate <=> 2-Oxo-2,3-dihydrofuran-5-acetate + CO2 (R03470, EC 4.1.1.44). Catalysed by 4-carboxymuconolactone decarboxylase: pcaC (G5J76_08155), G5J76_09065.
- 4-Hydroxybenzoate <=> 3,4-Dihydroxybenzoate. 4-Hydroxybenzoate + Oxygen + NADPH + H+ <=> 3,4-Dihydroxybenzoate + NADP+ + H2O (R01298, EC 1.14.13.2). Catalysed by p-hydroxybenzoate 3-monooxygenase: pobA (G5J76_08455).
- 4-Hydroxybenzoyl-CoA => 4-Hydroxybenzoate. 4-Hydroxybenzoyl-CoA + H2O <=> 4-Hydroxybenzoate + CoA (R01301, EC 3.1.2.23). Catalysed by 4-hydroxybenzoyl-CoA thioesterase: ybgC (G5J76_20295).
- 3-Hydroxypimeloyl-CoA => 3-Oxopimeloyl-CoA. 3-Hydroxypimeloyl-CoA + NAD+ <=> 3-Oxopimeloyl-CoA + NADH + H+ (R05305, EC 1.1.1.35). Catalysed by 3-hydroxyacyl-CoA dehydrogenase / enoyl-CoA hydratase / 3-hydroxybutyryl-CoA epimerase / enoyl-CoA isomerase: fadB (G5J76_10410).
- 3-Oxopimeloyl-CoA => Glutaryl-CoA. 3-Oxopimeloyl-CoA + CoA <=> Glutaryl-CoA + Acetyl-CoA (R05586, EC 2.3.1.16). Catalysed by acetyl-CoA acyltransferase: fadA, G5J76_12690, G5J76_12710.
- Glutaryl-CoA => Crotonoyl-CoA. Glutaryl-CoA + Electron-transferring flavoprotein <=> Crotonoyl-CoA + Reduced electron-transferring flavoprotein + CO2 (R02488, EC 1.3.8.6). Catalysed by glutaryl-CoA dehydrogenase: G5J76_02540.
- Crotonoyl-CoA => (S)-3-Hydroxybutanoyl-CoA. (S)-3-Hydroxybutanoyl-CoA <=> Crotonoyl-CoA + H2O (R03026, EC 4.2.1.17). Catalysed by enoyl-CoA hydratase: G5J76_13550, G5J76_13630; 3-hydroxyacyl-CoA dehydrogenase / enoyl-CoA hydratase / 3-hydroxybutyryl-CoA epimerase / enoyl-CoA isomerase: fadB.
- Acetoacetyl-CoA => Acetyl-CoA. 2 Acetyl-CoA <=> CoA + Acetoacetyl-CoA (R00238, EC 2.3.1.16, 2.3.1.9). Catalysed by acetyl-CoA C-acetyltransferase: G5J76_12710, G5J76_00145, G5J76_12785, G5J76_13620, G5J76_17035, G5J76_23380; acetyl-CoA acyltransferase: fadA, G5J76_12690, G5J76_12710.
- 4-Methoxybenzoate => 4-Hydroxybenzoate. 4-Methoxybenzoate + Reduced acceptor + Oxygen <=> 4-Hydroxybenzoate + Formaldehyde + Acceptor + H2O (R01306, EC 1.14.99.15). Catalysed by 4-methoxybenzoate monooxygenase (O-demethylating): G5J76_09125.
- Benzoate => (1R,6S)-1,6-Dihydroxycyclohexa-2,4-diene-1-carboxylate. Benzoate + NADH + H+ + Oxygen <=> (1R,6S)-1,6-Dihydroxycyclohexa-2,4-diene-1-carboxylate + NAD+ (R05621, EC 1.14.12.10). Catalysed by benzoate/toluate 1,2-dioxygenase subunit alpha: benA (G5J76_17170); benzoate/toluate 1,2-dioxygenase subunit beta: benB (G5J76_17165); benzoate/toluate 1,2-dioxygenase reductase component: G5J76_17160.
- (1R,6S)-1,6-Dihydroxycyclohexa-2,4-diene-1-carboxylate => Catechol. (1R,6S)-1,6-Dihydroxycyclohexa-2,4-diene-1-carboxylate + NAD+ <=> Catechol + NADH + CO2 + H+ (R00813, EC 1.3.1.25). Catalysed by dihydroxycyclohexadiene carboxylate dehydrogenase: G5J76_17155.
- Benzoate => (1R,6S)-1,6-Dihydroxycyclohexa-2,4-diene-1-carboxylate. Benzoate + NADPH + H+ + Oxygen <=> (1R,6S)-1,6-Dihydroxycyclohexa-2,4-diene-1-carboxylate + NADP+ (R05622, EC 1.14.12.10). Catalysed by benzoate/toluate 1,2-dioxygenase subunit alpha: benA; benzoate/toluate 1,2-dioxygenase subunit beta: benB; benzoate/toluate 1,2-dioxygenase reductase component: G5J76_17160.

[Compounds on the reference map, across all species]
Pyruvate; Acetyl-CoA; Oxaloacetate; Acetaldehyde; Catechol; Succinyl-CoA; Phenol; 4-Hydroxybenzoate; Benzoate; 2,3-Dihydroxybenzoate; 3,4-Dihydroxybenzoate; Acetoacetyl-CoA; Benzoyl-CoA; Glutaryl-CoA; Hydroquinone; 3-Hydroxybenzoate; 2-Hydroxy-2,4-pentadienoate; 2,5-Dihydroxybenzoate; 2-Hydroxymuconate semialdehyde; 3-Oxoadipate; Crotonoyl-CoA; Pimeloyl-CoA; (S)-3-Hydroxybutanoyl-CoA; 3-Carboxy-cis,cis-muconate; 2-Carboxy-2,5-dihydro-5-oxofuran-2-acetate; Benzene; Resorcinol; 2-Maleylacetate; 3-Oxoadipyl-CoA; Glutaconyl-1-CoA; cis,cis-Muconate; 2-Hydroxymuconate; 4-Methoxybenzoate; Benzene-1,2,4-triol; 4-Hydroxybenzoyl-CoA; gamma-Oxalocrotonate; 2-Oxo-2,3-dihydrofuran-5-acetate; 4-Hydroxy-2-oxopentanoate; 2-Pyrone-4,6-dicarboxylate; 3-Hydroxy-cis,cis-muconate; 4-Oxocyclohexanecarboxylate; cis-1,2-Dihydrobenzene-1,2-diol; 4-Carboxy-4-hydroxy-2-oxoadipate; (1E,3E)-4-Hydroxybuta-1,3-diene-1,2,4-tricarboxylate; trans-4-Hydroxycyclohexanecarboxylate; (1E)-4-Oxobut-1-ene-1,2,4-tricarboxylate; 3-Carboxy-2-hydroxymuconate semialdehyde; 4-Carboxy-2-hydroxymuconate semialdehyde; 3-Carboxy-2,5-dihydro-5-oxofuran-2-acetate; 2-Hydroxy-2-hydropyrone-4,6-dicarboxylate; Parapyruvate; 4-Methylene-2-oxoglutarate; (1R,6S)-1,6-Dihydroxycyclohexa-2,4-diene-1-carboxylate; Cyclohexa-1,5-diene-1-carbonyl-CoA; 2-Aminobenzenesulfonate; 3-Sulfocatechol; 3-Hydroxypimeloyl-CoA; 3-Oxopimeloyl-CoA; 6-Carboxyhex-2-enoyl-CoA; 6-Hydroxycyclohex-1-ene-1-carbonyl-CoA; Cyclohexa-2,5-diene-1-carbonyl-CoA; Cyclohexa-1,4-diene-1-carbonyl-CoA; Cyclohex-1-ene-1-carbonyl-CoA; 2-Hydroxycyclohexane-1-carbonyl-CoA; 2-Oxocyclohexane-1-carbonyl-CoA; 6-Oxocyclohex-1-ene-1-carbonyl-CoA; Cyclohexane-1-carboxylate; Cyclohexane-1-carbonyl-CoA; 5-Carboxy-2-pentenoyl-CoA; (S)-5-Oxo-2,5-dihydrofuran-2-acetate; 3,4-Didehydroadipyl-CoA; 3,4-Didehydroadipyl-CoA semialdehyde; 2,3-Epoxy-2,3-dihydrobenzoyl-CoA; 2,6-Dihydroxybenzoate; cis-4-Hydroxycyclohexane-1-carboxylate; 4-Oxocyclohex-2-ene-1-carboxylate; 4-Oxocyclohex-2,5-dienecarboxylate

[Modules complete in this genome]
- Benzoate degradation, benzoate => catechol / methylbenzoate => methylcatechol (M00551)
- Catechol ortho-cleavage, catechol => 3-oxoadipate (M00568)

[Related pathways]
- Glycolysis / Gluconeogenesis; Citrate cycle (TCA cycle); Tyrosine metabolism; Phenylalanine metabolism; Chlorocyclohexane and chlorobenzene degradation; Aminobenzoate degradation; Folate biosynthesis
